One subsystem of EMBL GEMs Mycobacterium terrae CIP 104321, a genome-scale metabolic model of Mycobacterium terrae CIP 104321: 3 reactions and 5 genes.
The model file names no subsystems; reactions are grouped by the subsystem or pathway that their identifiers have in BiGG, VMH, KEGG or MetaCyc, so a group may be only a fragment of its pathway.

1. Isobutyryl-CoA mutase, EC 5.4.99.13
   Butanoyl-CoA <=> Isobutyryl-CoA  (cytosol)
   Genes: WP_085258924.1 and WP_085258925.1

2. Inositol 2-dehydrogenase, EC 1.1.1.18
   Myo-Inositol + Nicotinamide adenine dinucleotide => H+ + Nicotinamide adenine dinucleotide - reduced + 2-Inosose  (cytosol)
   Genes: WP_085261991.1

3. 3-oxoacid CoA-transferase (Succinyl-CoA: acetoacetate), EC 2.8.3.5
   Acetoacetate + Succinyl-CoA => Acetoacetyl-CoA + Succinate  (cytosol)
   Genes: WP_085260211.1 and WP_085260298.1

Genes: WP_085258924.1, WP_085258925.1, WP_085261991.1, WP_085260211.1, WP_085260298.1

Subsystem: Central Metabolism